Fluorobenzoate degradation - Nocardiopsis changdeensis
KEGG pathway ncg00364
Organism: Nocardiopsis changdeensis (Prokaryotes > Bacteria > Actinomycetota > Nocardiopsis)
The steps and any description are KEGG's general ones. This genome's genes are matched to them by orthology.
Only part of this genome's gene assignments is listed here.
Class: Metabolism > Xenobiotics biodegradation and metabolism

## Reactions
- 5-Fluoromuconolactone => 2-Maleylacetate. 5-Fluoromuconolactone + H2O <=> 2-Maleylacetate + Hydrofluoric acid (R08120, EC 3.1.1.45). Catalysed by carboxymethylenebutenolidase: KGD84_29110.
- 4-Fluoromuconolactone => 2-Maleylacetate. 4-Fluoromuconolactone + H2O <=> 2-Maleylacetate + Hydrofluoric acid (R08121, EC 3.1.1.45). Catalysed by carboxymethylenebutenolidase: KGD84_29110.
